Oxidative phosphorylation in Oceanobacillus profundus

Class: Energy metabolism. Proteins placed by automatic annotation (unreviewed entries).

Member: cytochrome-c oxidase (EC 7.1.1.9). Genes: ctaD (D1B32_06925, A0A417YKL9)
  4 Fe(II)-[cytochrome c] + O2 + 8 H(+)(in) = 4 Fe(III)-[cytochrome c] + 2 H2O + 4 H(+)(out) [RHEA:11436]
Member: cytochrome-c oxidase (EC 7.1.1.9). Genes: qoxB (D1B32_20120, A0A417YAW3)
  4 Fe(II)-[cytochrome c] + O2 + 8 H(+)(in) = 4 Fe(III)-[cytochrome c] + 2 H2O + 4 H(+)(out) [RHEA:11436]
  2 a quinol + O2 = 2 a quinone + 2 H2O [RHEA:55376]
